Organism: Lysobacter concretionis Ko07 = DSM 16239. Proteins placed by automatic annotation (unreviewed entries).

Sub-pathway: glutaryl-CoA from L-lysine
Step 6 of 6: dihydrolipoyllysine-residue succinyltransferase (EC 2.3.1.61). Genes: N792_07335 (A0A0A0EPQ4)
  N(6)-[(R)-dihydrolipoyl]-L-lysyl-[protein] + succinyl-CoA = N(6)-[(R)-S(8)-succinyldihydrolipoyl]-L-lysyl-[protein] + CoA [RHEA:15213]

Pathway: L-lysine degradation via saccharopine pathway (amino-acid degradation) in Lysobacter concretionis Ko07 = DSM 16239.
